Coenzyme A biosynthesis in Acidomonas methanolica NBRC 104435

Class: Cofactor biosynthesis. Proteins placed by automatic annotation (unreviewed entries).

Sub-pathway: CoA from (R)-pantothenate
Step 1 of 5: pantothenate kinase (EC 2.7.1.33). Genes: coaX (Amme_060_046, A0A023D6P3)
  (R)-pantothenate + ATP = (R)-4'-phosphopantothenate + ADP + H(+) [RHEA:16373]
Step 3 of 5: phosphopantothenoylcysteine decarboxylase (EC 4.1.1.36); phosphopantothenate--cysteine ligase (CTP) (EC 6.3.2.5). Genes: coaBC (Amme_060_038, A0A023D5I3)
  N-[(R)-4-phosphopantothenoyl]-L-cysteine + H(+) = (R)-4'-phosphopantetheine + CO2 [RHEA:16793]
  (R)-4'-phosphopantothenate + L-cysteine + CTP = N-[(R)-4-phosphopantothenoyl]-L-cysteine + CMP + diphosphate + H(+) [RHEA:19397]
Step 4 of 5: pantetheine-phosphate adenylyltransferase (EC 2.7.7.3). Genes: coaD (Amme_018_008, A0A023D298)
  (R)-4'-phosphopantetheine + ATP + H(+) = 3'-dephospho-CoA + diphosphate [RHEA:19801]
Step 5 of 5: dephospho-CoA kinase (EC 2.7.1.24). Genes: coaE (Amme_041_028, A0A023D4J0)
  3'-dephospho-CoA + ATP = ADP + CoA + H(+) [RHEA:18245]
